Organism: Hyphomicrobium album. Proteins placed by automatic annotation (unreviewed entries).

Sub-pathway: isocitrate from oxaloacetate
Step 1 of 2: citrate synthase (unknown stereospecificity) (EC 2.3.3.16); citrate (Si)-synthase (EC 2.3.3.1). Genes: gltA (GIW81_03470, A0A6I3KEU6)
  oxaloacetate + acetyl-CoA + H2O = citrate + CoA + H(+) [RHEA:16845]
Step 2 of 2: aconitate hydratase (EC 4.2.1.3); 2-methylisocitrate dehydratase (EC 4.2.1.99). Genes: acnA (GIW81_11320, A0A6I3KLX3)
  citrate = D-threo-isocitrate [RHEA:10336]
  (2S,3R)-3-hydroxybutane-1,2,3-tricarboxylate = 2-methyl-cis-aconitate + H2O [RHEA:17941]

Sub-pathway: succinate from succinyl-CoA (ligase route)
Step 1 of 1: succinate--CoA ligase (ADP-forming) (EC 6.2.1.5); succinate--CoA ligase (GDP-forming) (EC 6.2.1.4). Genes: sucD (GIW81_12310, A0A6I3KHG1), sucD (GIW81_11155, A0A6I3KKC2)
  succinate + ATP + CoA = succinyl-CoA + ADP + phosphate [RHEA:17661]
  GTP + succinate + CoA = succinyl-CoA + GDP + phosphate [RHEA:22120]
Step 1 of 1: succinate--CoA ligase (ADP-forming) (EC 6.2.1.5); succinate--CoA ligase (GDP-forming) (EC 6.2.1.4); malate--CoA ligase (EC 6.2.1.9). Genes: sucC (GIW81_11160, A0A6I3KLT8), sucC (GIW81_12315, A0A6I3KMS3)
  succinate + ATP + CoA = succinyl-CoA + ADP + phosphate [RHEA:17661]
  GTP + succinate + CoA = succinyl-CoA + GDP + phosphate [RHEA:22120]
  (S)-malate + ATP + CoA = (S)-malyl-CoA + ADP + phosphate [RHEA:26193]

Sub-pathway: fumarate from succinate (eukaryal route)
Step 1 of 1: succinate dehydrogenase (EC 1.3.5.1). Genes: GIW81_11240 (A0A6I3KGV6), sdhB (GIW81_11195, A0A6I3KM37)
  a quinone + succinate = fumarate + a quinol [RHEA:40523]

Sub-pathway: (S)-malate from fumarate
Step 1 of 1: fumarate hydratase (EC 4.2.1.2). Genes: fumC (GIW81_07910, A0A6I3KIQ6)
  (S)-malate = fumarate + H2O [RHEA:12460]

Not placed at a step:
Other members. Genes: sdhD (GIW81_11245, A0A6I3KM50)

Pathway: tricarboxylic acid cycle (carbohydrate metabolism) in Hyphomicrobium album.
